A KEGG organism pathway
Organism: Candidatus Uabimicrobium amorphum (Prokaryotes > Bacteria > Planctomycetota > Uabimicrobium)
Projected from a reference pathway through KEGG orthologs, so not all of it need apply to this organism.

Genes:
  UABAM_05843: undecaprenyl-phosphatealpha-N-acetylglucosaminyl 1-phosphate transferase [K02851; EC 2.7.8.33, 2.7.8.35]
  UABAM_06107: undecaprenyl-phosphatealpha-N-acetylglucosaminyl 1-phosphate transferase [K02851; EC 2.7.8.33, 2.7.8.35]

Name of this pathway: O-Antigen repeat unit biosynthesis - Candidatus Uabimicrobium amorphum
KEGG pathway uam00542
Class: Metabolism > Glycan biosynthesis and metabolism

O-antigen is a repetitive glycan polymer synthesized as the most variable part in the lipopolysaccharide (LPS) biosynthesis (map00541). Structural diversity of O-antigen repeat units results from genetic diversity as summarized here for completely sequenced Escherichia coli genomes, many of which are for pathogenic strains.
